One subsystem of Path2Models BMID000000142200, a genome-scale metabolic model of Amphimedon queenslandica: 18 reactions and 16 genes.
The model assigns no subsystems; reactions are grouped by the KEGG pathway of their KEGG reaction, so a group may be only a fragment of its pathway. Arrows are two-way because the pipeline did not curate directions.

1. alpha-D-Glucose 6-phosphate ketol-isomerase, EC 5.3.1.9
   beta-D-fructofuranose 6-phosphate(2-) <-> alpha-D-glucose 6-phosphate(2-)  (intracellular)
   Genes: LOC100636863
   KEGG R02740

2. alpha-D-Glucose 1-phosphate 1,6-phosphomutase, EC 5.4.2.10, 5.4.2.2, 5.4.2.5, 5.4.2.6, 5.4.2.8
   alpha-D-glucose 6-phosphate(2-) <-> alpha-D-glucose 1-phosphate(2-)  (intracellular)
   Genes: LOC100634538
   KEGG R00959

3. ATP:alpha-D-glucose 6-phosphotransferase, EC 2.7.1.1, 2.7.1.2
   H(+) + alpha-D-glucose 6-phosphate(2-) + ADP <-> ATP + alpha-D-glucose  (intracellular)
   Genes: LOC100639704 or LOC100635428 or LOC100640936
   KEGG R01786

4. sucrose alpha-glucohydrolase, EC 3.2.1.20, 3.2.1.21, 3.2.1.22, 3.2.1.26, 3.2.1.48
   sucrose + H2O <-> beta-D-fructofuranose + alpha-D-glucose  (intracellular)
   Genes: LOC100634817
   KEGG R00802, R06088

5. D-Glucoside glucohydrolase, EC 3.2.1.21
   H2O + D-glucoside <-> a primary alcohol + alpha-D-glucose  (intracellular)
   Genes: LOC100635636 or LOC100638070
   KEGG R03527

6. beta-D-glucuronoside glucuronosohydrolase, EC 3.2.1.31
   acceptor beta-D-glucuronoside + H2O <-> D-glucopyranuronate + a primary alcohol  (intracellular)
   Genes: LOC100635525 or LOC100635650
   KEGG R01478

7. maltose glucohydrolase, EC 3.2.1.20
   maltose + H2O <-> 2 alpha-D-glucose  (intracellular)
   Genes: LOC100634817
   KEGG R00028, R06084

8. alpha-D-Glucose 6-phosphate phosphohydrolase, EC 3.1.3.9
   H2O + alpha-D-glucose 6-phosphate(2-) <-> phosphate + alpha-D-glucose  (intracellular)
   Genes: LOC100635428 or LOC100639704 or LOC100640936
   KEGG R01788

9. ATP:D-fructose 6-phosphotransferase, EC 2.7.1.1, 2.7.1.4
   H(+) + ADP + beta-D-fructofuranose 6-phosphate(2-) <-> beta-D-fructofuranose + ATP  (intracellular)
   Genes: LOC100639704
   KEGG R00760, R00867

10. cellobiose glucohydrolase, EC 3.2.1.21
   H2O + cellobiose <-> 2 beta-D-glucose  (intracellular)
   Genes: LOC100635636 or LOC100638070
   KEGG R00026

11. 1,4-beta-D-Glucan glucohydrolase, EC 3.2.1.21
   H2O + Cellulose <-> beta-D-glucose + Cellulose  (intracellular)
   Genes: LOC100635636 or LOC100638070
   KEGG R02887, R06077

12. alpha,alpha-trehalose glucohydrolase, EC 3.2.1.28
   alpha,alpha-trehalose + H2O <-> 2 D-glucopyranose  (intracellular)
   Genes: LOC100640494
   KEGG R00010, R06103

13. 1,4-alpha-D-Glucan:1,4-alpha-D-glucan 4-alpha-D-glycosyltransferase, EC 2.4.1.25
   maltose <-> D-glucopyranose + linear maltodextrin  (intracellular)
   Genes: LOC100634817
   KEGG R05196, R06069

14. UDP-glucose:glycogen 4-alpha-D-glucosyltransferase, EC 2.4.1.11
   UDP + linear maltodextrin <-> UDP-D-glucose(2-) + linear maltodextrin  (intracellular)
   Genes: LOC100640802
   KEGG R00292, R06051

15. 1,4-alpha-D-Glucan:1,4-alpha-D-glucan 6-alpha-D-(1,4-alpha-D-glucano)-transferase, EC 2.4.1.18
   linear maltodextrin <-> starch  (intracellular)
   Genes: LOC100640670
   KEGG R02110, R06186

16. 1,4-alpha-D-Glucan glucanohydrolase, EC 3.2.1.1
   starch <-> starch + H2O  (intracellular)
   Genes: LOC100638552
   KEGG R02108, R06209

17. UDP-glucose:NAD+ 6-oxidoreductase, EC 1.1.1.22
   H2O + UDP-D-glucose(2-) + 2 NAD(+) <-> 3 H(+) + 2 NADH(2-) + UDP-alpha-D-glucuronate(3-)  (intracellular)
   Genes: LOC100635724
   KEGG R00286

18. UDP-D-glucuronate carboxy-lyase (UDP-D-xylose-forming), EC 4.1.1.35
   H(+) + UDP-alpha-D-glucuronate(3-) <-> CO(2) + UDP-alpha-D-xylose  (intracellular)
   Genes: LOC100631630
   KEGG R01384

Subsystem: Starch and sucrose metabolism